EMBL GEMs Thiothrix nivea DSM 5205: Cofactor and Prosthetic Group Biosynthesis
Organism: Thiothrix nivea DSM 5205
131 reactions and 123 genes.
The model file names no subsystems; reactions are grouped by the subsystem or pathway that their identifiers have in BiGG, VMH, KEGG or MetaCyc, so a group may be only a fragment of its pathway.

reaction | equation | compartment | EC | gene rule | PMID
4HTHRK: 4-Hydroxy-L-threonine kinase | 4-Hydroxy-L-threonine + ATP → ADP + H+ + O-Phospho-4-hydroxy-L-threonine | cytosol | 2.7.1 | - | -
OHPBAT: O-Phospho-4-hydroxy-L-threonine:2-oxoglutarate aminotransferase | L-Glutamate + 2-Oxo-3-hydroxy-4-phosphobutanoate ⇌ 2-Oxoglutarate + O-Phospho-4-hydroxy-L-threonine | cytosol | 2.6.1.52 | WP_002706803.1 | -
PDX5PS: Pyridoxine 5'-phosphate synthase | 1-deoxy-D-xylulose 5-phosphate + NAD+ + O-Phospho-4-hydroxy-L-threonine → CO2 + H+ + 2 H2O + NADH + Pyridoxine 5'-phosphate + Phosphate | cytosol | - | WP_002706760.1 and WP_002707216.1 | -
PDX5POi: Pyridoxine 5'-phosphate oxidase | O2 + Pyridoxine 5'-phosphate → Hydrogen peroxide + Pyridoxal 5'-phosphate | cytosol | 1.4.3.5 | WP_002708745.1 or WP_002709059.1 | -
ALATA_D2: D-alanine transaminase | D-Alanine + Pyridoxal 5'-phosphate → Pyridoxamine 5'-phosphate + Pyruvate | cytosol | - | WP_002707492.1 | -
PYAM5PO: Pyridoxamine 5'-phosphate oxidase | H2O + O2 + Pyridoxamine 5'-phosphate → Hydrogen peroxide + Ammonium + Pyridoxal 5'-phosphate | cytosol | 1.4.3.5 | WP_002708745.1 or WP_002709059.1 | -
ALATA_L2: Alanine transaminase | L-Alanine + Pyridoxal 5'-phosphate → Pyridoxamine 5'-phosphate + Pyruvate | cytosol | - | WP_002707492.1 | -
DXPS: 1-deoxy-D-xylulose 5-phosphate synthase | Glyceraldehyde 3-phosphate + H+ + Pyruvate → CO2 + 1-deoxy-D-xylulose 5-phosphate | cytosol | 2.2.1.7 | WP_002709761.1 | -
DXPRIi: 1-deoxy-D-xylulose reductoisomerase | 1-deoxy-D-xylulose 5-phosphate + H+ + NADPH → 2-C-methyl-D-erythritol 4-phosphate + NADP+ | cytosol | 1.1.1.267 | WP_002710341.1 | -
MEPCT: 2-C-methyl-D-erythritol 4-phosphate cytidylyltransferase | 2-C-methyl-D-erythritol 4-phosphate + CTP + H+ → 4-(cytidine 5'-diphospho)-2-C-methyl-D-erythritol + Diphosphate | cytosol | 2.7.7.60 | WP_002710529.1 | -
CDPMEK: 4-(cytidine 5'-diphospho)-2-C-methyl-D-erythritol kinase | 4-(cytidine 5'-diphospho)-2-C-methyl-D-erythritol + ATP → 2-phospho-4-(cytidine 5'-diphospho)-2-C-methyl-D-erythritol + ADP + H+ | cytosol | 2.7.1.148 | WP_002707668.1 | -
MECDPS: 2-C-methyl-D-erythritol 2,4-cyclodiphosphate synthase | 2-phospho-4-(cytidine 5'-diphospho)-2-C-methyl-D-erythritol → 2-C-methyl-D-erythritol 2,4-cyclodiphosphate + CMP | cytosol | 4.6.1.12 | WP_040839780.1 | -
MECDPDH2: 2C-methyl-D-erythritol 2,4 cyclodiphosphate dehydratase | 2-C-methyl-D-erythritol 2,4-cyclodiphosphate + NADH → 1-hydroxy-2-methyl-2-(E)-butenyl 4-diphosphate + H2O + NAD+ | cytosol | - | WP_002708121.1 | -
DMPPS: 1-hydroxy-2-methyl-2-(E)-butenyl 4-diphosphate reductase (dmpp) | H+ + 1-hydroxy-2-methyl-2-(E)-butenyl 4-diphosphate + NADH → Dimethylallyl diphosphate + H2O + NAD+ | cytosol | 1.17.1.2 | WP_002706905.1 | -
DMATT: Dimethylallyltranstransferase | Dimethylallyl diphosphate + Isopentenyl diphosphate → Geranyl diphosphate + Diphosphate | cytosol | 2.5.1.1 | WP_002709760.1 | -
GRTT: Geranyltranstransferase | Geranyl diphosphate + Isopentenyl diphosphate → Farnesyl diphosphate + Diphosphate | cytosol | 2.5.1.10 | WP_002709760.1 | -
HEMEOS: Heme O synthase | Farnesyl diphosphate + H2O + Protoheme → Heme O + Diphosphate | cytosol | 2.5.1.- | WP_002707457.1 | -
OCTDPS: Octaprenyl pyrophosphate synthase | Farnesyl diphosphate + 5 Isopentenyl diphosphate → All-trans-Octaprenyl diphosphate + 5 Diphosphate | cytosol | 2.5.1.90 | WP_002708501.1 | -
DHNAOT4: 1,4-dihydroxy-2-naphthoate octaprenyltransferase | 1,4-Dihydroxy-2-naphthoate + H+ + All-trans-Octaprenyl diphosphate → 2-Demethylmenaquinol 8 + CO2 + Diphosphate | cytosol | 2.5.1.74 | WP_002707345.1 | -
AMMQLT8: S-adenosylmethione:2-demthylmenaquinole methyltransferase (menaquinone 8) | 2-Demethylmenaquinol 8 + S-Adenosyl-L-methionine → S-Adenosyl-L-homocysteine + H+ + Menaquinol 8 | cytosol | 2.1.1.163 | WP_002708277.1 | -
HBZOPT: Hydroxybenzoate octaprenyltransferase | 4-Hydroxybenzoate + All-trans-Octaprenyl diphosphate → 3-Octaprenyl-4-hydroxybenzoate + Diphosphate | cytosol | 2.5.1.39 | WP_002708848.1 | -
OPHBDC: Octaprenyl-hydroxybenzoate decarboxylase | 3-Octaprenyl-4-hydroxybenzoate + H+ → 2-Octaprenylphenol + CO2 | cytosol | 4.1.1.98 | WP_002708535.1 | -
OPHHX: 2-Octaprenylphenol hydroxylase | 2-Octaprenylphenol + 0.5 O2 → 2-Octaprenyl-6-hydroxyphenol | cytosol | - | WP_002709485.1 | -
UDCPDPS: Undecaprenyl diphosphate synthase | Farnesyl diphosphate + 8 Isopentenyl diphosphate → 8 Diphosphate + Undecaprenyl diphosphate | cytosol | 2.5.1, 2.5.1.31, 2.5.1. | WP_002710339.1 | -
IPDDI: Isopentenyl-diphosphate D-isomerase | Isopentenyl diphosphate ⇌ Dimethylallyl diphosphate | cytosol | 5.3.3.2 | WP_002708255.1 | -
IPDPS: 1-hydroxy-2-methyl-2-(E)-butenyl 4-diphosphate reductase (ipdp) | H+ + 1-hydroxy-2-methyl-2-(E)-butenyl 4-diphosphate + NADH → H2O + Isopentenyl diphosphate + NAD+ | cytosol | 1.17.1.2 | WP_002706905.1 or WP_002708948.1 | -
THZPSN: Thiazole phosphate synthesis | ATP + L-Cysteine + 1-deoxy-D-xylulose 5-phosphate + L-Tyrosine → 4-Methyl-5-(2-phosphoethyl)-thiazole + L-Alanine + AMP + CO2 + H+ + H2O + Diphosphate + 4-Hydroxy-benzyl alcohol | cytosol | - | WP_002706786.1 or WP_002708867.1 | -
TMPPP: Thiamine-phosphate diphosphorylase | 2-Methyl-4-amino-5-hydroxymethylpyrimidine diphosphate + 4-Methyl-5-(2-phosphoethyl)-thiazole + H+ → Diphosphate + Thiamin monophosphate | cytosol | 2.5.1.3 | WP_002708666.1 | -
TMPK: Thiamine-phosphate kinase | ATP + Thiamin monophosphate → ADP + Thiamine diphosphate | cytosol | 2.7.4.16 | WP_002706786.1 | -
TDP: Thiamin pyrophosphatase | H2O + Thiamine diphosphate → H+ + Phosphate + Thiamin monophosphate | cytosol | 3.6.1.15 | WP_002706911.1 | -
THZPSN3: Thiazole phosphate synthesis | ATP + Dehydroglycine + 1-deoxy-D-xylulose 5-phosphate + H+ + IscS with bound sulfur + NADPH → 4-Methyl-5-(2-phosphoethyl)-thiazole + AMP + CO2 + 2 H2O + IscS sulfur acceptor protein + NADP+ + Diphosphate | cytosol | - | - | -
ICYSDS: ISC Cysteine desulfuration | L-Cysteine + IscS sulfur acceptor protein → L-Alanine + IscS with bound sulfur | cytosol | - | WP_002710757.1 or WP_040840169.1 | -
I2FE2SR: ISC [2Fe-2S] regeneration | [2Fe-1S] desulfurated iron-sulfur cluster + IscS with bound sulfur + IscU scaffold protein → 4 H+ + IscS sulfur acceptor protein + IscU with bound [2Fe-2S] cluster | cytosol | - | (WP_002707834.1 and WP_040840169.1) or (WP_002710757.1 and WP_002710758.1) | -
I2FE2SS2: ISC [2Fe-2S] Synthesis II | FADH2 + 2 Fe2+ + 2 IscS with bound sulfur + IscU with bound [2Fe-2S] cluster → FAD + 6 H+ + 2 IscS sulfur acceptor protein + IscU with two bound [2Fe-2S] clusters | cytosol | - | WP_002710757.1 and WP_002710758.1 | -
I4FE4SR: ISC [4Fe-4S] Reduction | FADH2 + 2 H+ + IscU with two bound [2Fe-2S] clusters → FAD + IscU with bound [4Fe-4S] cluster | cytosol | - | WP_002707834.1 or (WP_002710757.1 and WP_002710758.1) | -
I4FE4ST: ISC [4Fe-4S] Transfer | 4 H+ + IscU with bound [4Fe-4S] cluster → [4Fe-4S] iron-sulfur cluster + IscU scaffold protein | cytosol | - | (WP_002707833.1 and WP_002707834.1) or (WP_002710757.1 and WP_002710758.1) | -
LIPOS: Lipoate synthase | [4Fe-4S] iron-sulfur cluster + 2 S-Adenosyl-L-methionine + H+ + NAD+ + Octanoate (protein bound) → [2Fe-2S] iron-sulfur cluster + 2 5'-Deoxyadenosine + 2 Fe2+ + Lipoate (protein bound) + 2 L-Methionine + NADH | cytosol | - | WP_002708548.1 | -
BTS5: Biotin synthase | [2Fe-2S] iron-sulfur cluster + S-Adenosyl-L-methionine + Dethiobiotin → [2Fe-1S] desulfurated iron-sulfur cluster + Biotin + 5'-Deoxyadenosine + H+ + L-Methionine | cytosol | - | WP_002709750.1 | -
BTS3r: Biotin synthase | Dethiobiotin + 2 Sulfur ⇌ Biotin + Hydrogen sulfide | cytosol | 2.8.1.6 | - | -
5DOAN: 5'-deoxyadenosine nuclosidase | 5'-Deoxyadenosine + H2O → 5'-deoxyribose + Adenine | cytosol | - | - | -
FCLT: Ferrochelatase | Fe2+ + Protoporphyrin → 2 H+ + Protoheme | cytosol | 4.99.1.1 | WP_002709670.1 | -
SHCHF: Sirohydrochlorin ferrochelatase | Fe2+ + Sirohydrochlorin → 3 H+ + Siroheme | cytosol | 4.99.1.4 | WP_002706779.1 | -
I2FE2ST: ISC [2Fe-2S] Transfer | 4 H+ + IscU with bound [2Fe-2S] cluster → [2Fe-2S] iron-sulfur cluster + IscU scaffold protein | cytosol | - | (WP_002707833.1 and WP_002707834.1) or (WP_002710757.1 and WP_002710758.1) | -
MOADSUx: MoaD sulfuration (nadh, assumed) | IscS with bound sulfur + MoaD Protein with bound AMP + NADH → AMP + IscS sulfur acceptor protein + MoaD Protein with thiocarboxylate + NAD+ | cytosol | - | WP_002708522.1 and WP_040840169.1 | -
MPTS: Molybdopterin synthase | Cyclic pyranopterin monophosphate + Cu2+ + 2 MoaD Protein with thiocarboxylate → 5 H+ + 2 MoaD Protein with carboxylate + Molybdopterin | cytosol | - | WP_002708521.1 and WP_002708522.1 | -
MPTSS: Molybdopterin synthase sulfurylase | ATP + H+ + MoaD Protein with carboxylate → MoaD Protein with bound AMP + Diphosphate | cytosol | - | WP_002707359.1 or WP_002707952.1 or WP_002708771.1 | -
MPTAT: Molybdopterin adenylyltransferase | ATP + H+ + Molybdopterin → Adenylated molybdopterin + Diphosphate | cytosol | 2.7.7.75 | WP_002707346.1 | -
BMOCOS: Bis-molybdenum cofactor synthase | Molybdenum cofactor + Adenylated molybdopterin → AMP + Bis-molybdenum cofactor + Cu2+ | cytosol | - | WP_002708755.1 | -
BMOGDS1: Bis-molybdopterin guanine dinucleotide synthase (single GDP) | Bis-molybdenum cofactor + GTP + H+ → Bis-molybdopterin mono-guanine dinucleotide + Diphosphate | cytosol | - | WP_002709006.1 | -
BMOGDS2: Bis-molybdopterin guanine dinucleotide synthase | Bis-molybdopterin mono-guanine dinucleotide + GTP + H+ → Bis-molybdopterin guanine dinucleotide + Diphosphate | cytosol | - | WP_002709006.1 | -
MOCOS: Molybdenum cofactor synthase | 2 H+ + Molybdate + Adenylated molybdopterin → AMP + Cu2+ + H2O + Molybdenum cofactor | cytosol | - | WP_002708755.1 | -
ACPS1: Acyl-carrier protein synthase | Apoprotein + CoA → Acyl carrier protein + H+ + Adenosine 3',5'-bisphosphate | cytosol | 2.7.8.7 | WP_002707215.1 | -
ADCS: 4-amino-4-deoxychorismate synthase | Chorismate + L-Glutamine → 4-amino-4-deoxychorismate + L-Glutamate | cytosol | 2.6.1.85 | - | -
ADCL: 4-aminobenzoate synthase | 4-amino-4-deoxychorismate → 4-Aminobenzoate + H+ + Pyruvate | cytosol | 4.1.3.38 | WP_002706923.1 or WP_002706924.1 | -
DHPS2: Dihydropteroate synthase | 4-Aminobenzoate + 6-hydroxymethyl-dihydropterin pyrophosphate → Dihydropteroate + Diphosphate | cytosol | 2.5.1.15 | WP_002708000.1 | -
DHFS: Dihydrofolate synthase | ATP + Dihydropteroate + L-Glutamate → ADP + 7,8-Dihydrofolate + H+ + Phosphate | cytosol | 6.3.2.17 | WP_002707901.1 | -
DHFR: Dihydrofolate reductase | 7,8-Dihydrofolate + H+ + NADPH ⇌ NADP+ + 5,6,7,8-Tetrahydrofolate | cytosol | 1.5.1.3 | WP_002707618.1 | -
GLUCYS: Gamma-glutamylcysteine synthetase | ATP + L-Cysteine + L-Glutamate → ADP + Gamma-L-Glutamyl-L-cysteine + H+ + Phosphate | cytosol | 6.3.2.2 | WP_002709250.1 | -
GTHS: Glutathione synthetase | ATP + Gamma-L-Glutamyl-L-cysteine + Glycine → ADP + Reduced glutathione + H+ + Phosphate | cytosol | 6.3.2.3 | WP_002708510.1 | -
FALGTHLs: Formaldehyde glutathione ligase (spontaneous) | Formaldehyde + Reduced glutathione ⇌ Hydroxymethylglutathione | cytosol | 4.4.1.22 | none (spontaneous) | -
FALDH2: Formaldehyde dehydrogenase | Hydroxymethylglutathione + NAD+ ⇌ S-Formylglutathione + H+ + NADH | cytosol | 1.1.1, 1.1.1.284 | WP_002706886.1 | -
SFGTHi: S-Formylglutathione hydralase | S-Formylglutathione + H2O → Formate + Reduced glutathione + H+ | cytosol | 3.1.2.12 | WP_002706887.1 or WP_002709044.1 | -
GTHOr: Glutathione oxidoreductase | Oxidized glutathione + H+ + NADPH ⇌ 2 Reduced glutathione + NADP+ | cytosol | 1.8.1.7 | WP_002709498.1 | -
GLUTRS: Glutamyl-tRNA synthetase | ATP + L-Glutamate + TRNA (Glu) → AMP + L-Glutamyl-tRNA(Glu) + Diphosphate | cytosol | 6.1.1.24 | WP_002706730.1 or WP_002707239.1 | -
GLUTRR: Glutamyl-tRNA reductase | L-Glutamyl-tRNA(Glu) + H+ + NADPH → L-Glutamate 1-semialdehyde + NADP+ + TRNA (Glu) | cytosol | 1.2.1.70 | WP_002707671.1 | -
G1SAT: Glutamate-1-semialdehyde aminotransferase | L-Glutamate 1-semialdehyde ⇌ 5-Amino-4-oxopentanoate | cytosol | 5.4.3.8 | WP_002708747.1 | -
PPBNGS: Porphobilinogen synthase | 2 5-Amino-4-oxopentanoate → H+ + 2 H2O + Porphobilinogen | cytosol | 4.2.1.24 | WP_002710646.1 | -
HMBS: Hydroxymethylbilane synthase | H2O + 4 Porphobilinogen → Hydroxymethylbilane + 4 Ammonium | cytosol | 4.3.1.8 | WP_002708857.1 | -
UPP3S: Uroporphyrinogen-III synthase | Hydroxymethylbilane → H2O + Uroporphyrinogen III | cytosol | 4.2.1.75 | WP_081485837.1 | -
UPP3MT: Uroporphyrinogen methyltransferase | 2 S-Adenosyl-L-methionine + Uroporphyrinogen III → 2 S-Adenosyl-L-homocysteine + Dihydrosirohydrochlorin + H+ | cytosol | 2.1.1.107 | WP_002706779.1 or WP_002708855.1 | -
SHCHD2: Sirohydrochlorin dehydrogenase (NAD) | Dihydrosirohydrochlorin + NAD+ → H+ + NADH + Sirohydrochlorin | cytosol | 1.3.1.76 | WP_002706779.1 | -
UPPDC1: Uroporphyrinogen decarboxylase (uroporphyrinogen III) | 4 H+ + Uroporphyrinogen III → 4 CO2 + Coproporphyrinogen III | cytosol | 4.1.1.37 | WP_002710443.1 | -
CPPPGO: Coproporphyrinogen oxidase (O2 required) | Coproporphyrinogen III + 2 H+ + O2 → 2 CO2 + 2 H2O + Protoporphyrinogen IX | cytosol | 1.3.3.3 | WP_002709121.1 or WP_002710737.1 | -
PPPGO: Protoporphyrinogen oxidase (aerobic) | 1.5 O2 + Protoporphyrinogen IX → 3 H2O + Protoporphyrin | cytosol | 1.3.3.4 | WP_002707673.1 or WP_002709881.1 | -
CPPPGO2: Oxygen Independent coproporphyrinogen-III oxidase | 2 S-Adenosyl-L-methionine + Coproporphyrinogen III → 2 CO2 + 2 5'-Deoxyadenosine + 2 L-Methionine + Protoporphyrinogen IX | cytosol | 1.3.99.22 | WP_002709277.1 or WP_002709474.1 or WP_002710489.1 | -
AMMQT8_2: S-adenosylmethione:2-demethylmenaquinone methyltransferase | 2-Demethylmenaquinone 8 + S-Adenosyl-L-methionine → S-Adenosyl-L-homocysteine + H+ + Menaquinone 8 | cytosol | - | WP_002708277.1 or WP_002709926.1 | -
ASPO4: L-aspartate oxidase | L-Aspartate + Menaquinone 8 → H+ + Iminoaspartate + Menaquinol 8 | cytosol | - | WP_002707229.1 | -
QULNS: Quinolinate synthase | Dihydroxyacetone phosphate + Iminoaspartate → 2 H2O + Phosphate + Quinolinate | cytosol | 2.5.1.72 | WP_002708481.1 | -
NNDPR: Nicotinate-nucleotide diphosphorylase (carboxylating) | 2 H+ + 5-Phospho-alpha-D-ribose 1-diphosphate + Quinolinate → CO2 + Nicotinate D-ribonucleotide + Diphosphate | cytosol | 2.4.2.19 | WP_002709679.1 | -
AMPMS: 4-amino-2-methyl-5-phosphomethylpyrimidine synthetase | 5-amino-1-(5-phospho-D-ribosyl)imidazole + H2O → 4-Amino-2-methyl-5-phosphomethylpyrimidine + 2 Formate + 4 H+ | cytosol | - | WP_002709790.1 | -
PMPK: Phosphomethylpyrimidine kinase | 4-Amino-2-methyl-5-phosphomethylpyrimidine + ATP → 2-Methyl-4-amino-5-hydroxymethylpyrimidine diphosphate + ADP | cytosol | 2.7.4.7 | WP_002708666.1 or WP_040840545.1 | -
2MAHMP: 2-Methyl-4-amino-5-hydroxymethylpyrimidine diphosphatase | 2-Methyl-4-amino-5-hydroxymethylpyrimidine diphosphate + H2O → 4-Amino-2-methyl-5-phosphomethylpyrimidine + H+ + Phosphate | cytosol | - | WP_002706911.1 | -
AMPMS2: 4-amino-2-methyl-5-phosphomethylpyrimidine synthetase | 5-amino-1-(5-phospho-D-ribosyl)imidazole + H2O + NAD+ → 4-Amino-2-methyl-5-phosphomethylpyrimidine + 2 Formate + 3 H+ + NADH | cytosol | - | WP_002709790.1 | -
ASP1DC: Aspartate 1-decarboxylase | L-Aspartate + H+ → Beta-Alanine + CO2 | cytosol | 4.1.1.15 | WP_002710633.1 | -
PANTS: Pantothenate synthase | Beta-Alanine + ATP + (R)-Pantoate → AMP + H+ + (R)-Pantothenate + Diphosphate | cytosol | 6.3.2.1 | WP_002710632.1 | -
PNTK: Pantothenate kinase | ATP + (R)-Pantothenate → D-4'-Phosphopantothenate + ADP + H+ | cytosol | 2.7.1.33 | WP_002709836.1 | -
PPNCL2: Phosphopantothenate-cysteine ligase | D-4'-Phosphopantothenate + CTP + L-Cysteine → N-((R)-4-Phosphopantothenoyl)-L-cysteine + CMP + H+ + Diphosphate | cytosol | 6.3.2.5 | WP_002706793.1 | -
PPCDC: Phosphopantothenoylcysteine decarboxylase | N-((R)-4-Phosphopantothenoyl)-L-cysteine + H+ → CO2 + Pantetheine 4'-phosphate | cytosol | 4.1.1.36 | WP_002706793.1 | -
PTPATi: Pantetheine-phosphate adenylyltransferase | ATP + H+ + Pantetheine 4'-phosphate → Dephospho-CoA + Diphosphate | cytosol | 2.7.7.3 | WP_002709686.1 | -
DPCOAK: Dephospho-CoA kinase | ATP + Dephospho-CoA → ADP + CoA + H+ | cytosol | 2.7.1.24 | WP_002709756.1 | -
ASPO3: L-aspartate oxidase | L-Aspartate + Ubiquinone-8 → H+ + Iminoaspartate + Ubiquinol-8 | cytosol | - | WP_002707229.1 | -
ASPO5: L-aspartate oxidase | L-Aspartate + Fumarate → H+ + Iminoaspartate + Succinate | cytosol | 1.5.99 | WP_002707229.1 | -
ASPO6: L-aspartate oxidase | L-Aspartate + O2 → H+ + Hydrogen peroxide + Iminoaspartate | cytosol | 1.4.3.16 | WP_002707229.1 | -
BTS2: Biotin synthase (ala-L producing) | L-Cysteine + Dethiobiotin → L-Alanine + Biotin + 2 H+ | cytosol | - | WP_002709750.1 | -
BTS4: Biotin synthase | S-Adenosyl-L-methionine + Dethiobiotin + Sulfur → Biotin + 5'-Deoxyadenosine + H+ + L-Methionine | cytosol | 2.8.1.6 | WP_002709750.1 | -
CHRPL: Chorismate pyruvate lyase | Chorismate → 4-Hydroxybenzoate + Pyruvate | cytosol | 4.1.3.40 | WP_002710740.1 | -
CPMPS: Cyclic pyranopterin monophosphate synthase | GTP + H2O → Cyclic pyranopterin monophosphate + Diphosphate | cytosol | 4.1.99.18 | (WP_002708519.1 and WP_002708786.1) or (WP_002708519.1 and WP_040840683.1) | -
DB4PS: 3,4-Dihydroxy-2-butanone-4-phosphate synthase | D-Ribulose 5-phosphate → 3,4-dihydroxy-2-butanone 4-phosphate + Formate + H+ | cytosol | 4.1.99.12 | WP_002707488.1 | -
RBFSa: Riboflavin synthase | 4-(1-D-Ribitylamino)-5-aminouracil + 3,4-dihydroxy-2-butanone 4-phosphate → 6,7-Dimethyl-8-(1-D-ribityl)lumazine + 2 H2O + Phosphate | cytosol | 2.5.1.78 | WP_002707487.1 | -
RBFSb: Riboflavin synthase | 2 6,7-Dimethyl-8-(1-D-ribityl)lumazine → 4-(1-D-Ribitylamino)-5-aminouracil + Riboflavin | cytosol | 2.5.1.9 | WP_002707487.1 or WP_002707489.1 | -
RBFK: Riboflavin kinase | ATP + Riboflavin → ADP + FMN + H+ | cytosol | 2.7.1.26 | WP_002708942.1 | -
FMNAT: FMN adenylyltransferase | ATP + FMN + H+ → FAD + Diphosphate | cytosol | 2.7.7.2 | WP_002708942.1 | -
FMNRx: FMN reductase | FMN + H+ + NADH → Reduced FMN + NAD+ | cytosol | 1.5.1.42 | WP_002710351.1 | -
E4PD: Erythrose 4-phosphate dehydrogenase | D-Erythrose 4-phosphate + H2O + NAD+ ⇌ 4-Phospho-D-erythronate + 2 H+ + NADH | cytosol | 1.2.1.72 | WP_002709013.1 or WP_086014500.1 | -
PERD: Erythronate 4-phosphate (4per) dehydrogenase | 4-Phospho-D-erythronate + NAD+ ⇌ H+ + NADH + 2-Oxo-3-hydroxy-4-phosphobutanoate | cytosol | 1.1.1.290 | - | -
GDPDPK: GDP diphosphokinase | ATP + GDP → AMP + H+ + Guanosine 3',5'-bis(diphosphate) | cytosol | 2.7.6.5 | WP_002708393.1 or WP_002709062.1 | -
PPGPPDP: Guanosine-3',5'-bis(diphosphate) 3'-diphosphatase | H2O + Guanosine 3',5'-bis(diphosphate) → GDP + Diphosphate | cytosol | 3.1.7.2 | WP_002708393.1 | -
GTHRDHpp: Glutathione hydralase (periplasmic) | Reduced glutathione + H2O → Cys-Gly + L-Glutamate | periplasm | 3.4.19, 3.4.19.13 | WP_002706994.1 | -
GTPCI: GTP cyclohydrolase I | GTP + H2O → 2-Amino-4-hydroxy-6-(erythro-1,2,3-trihydroxypropyl)dihydropteridine triphosphate + Formate + H+ | cytosol | 3.5.4.16 | WP_002708256.1 or WP_002709331.1 or WP_002710195.1 | -
DNTPPA: Dihydroneopterin triphosphate pyrophosphatase | 2-Amino-4-hydroxy-6-(erythro-1,2,3-trihydroxypropyl)dihydropteridine triphosphate + H2O → Dihydroneopterin monophosphate + H+ + Diphosphate | cytosol | 3.6.1.67 | WP_002707187.1 or WP_002709880.1 or WP_050988079.1 or WP_081485977.1 | -
DNMPPA: Dihydroneopterin monophosphate dephosphorylase | Dihydroneopterin monophosphate + H2O → Dihydroneopterin + Phosphate | cytosol | 3.6.1.- | WP_002707187.1 or WP_002709880.1 or WP_081485977.1 | -
DHNPA2r: Dihydroneopterin aldolase reversible | Dihydroneopterin ⇌ 6-hydroxymethyl dihydropterin + Glycolaldehyde | cytosol | 4.1.2.25 | WP_002707787.1 | -
HPPK2: 6-hydroxymethyl-dihydropterin pyrophosphokinase | 6-hydroxymethyl dihydropterin + ATP → 6-hydroxymethyl-dihydropterin pyrophosphate + AMP + H+ | cytosol | 2.7.6.3 | WP_002707788.1 or WP_002710369.1 | -
GTPCII2: GTP cyclohydrolase II (25drapp) | GTP + 3 H2O → 2,5-Diamino-6-(ribosylamino)-4-(3H)-pyrimidinone 5'-phosphate + Formate + 2 H+ + Diphosphate | cytosol | 3.5.4.25 | - | -
DHPPDA2: Diaminohydroxyphosphoribosylaminopryrimidine deaminase (25drapp) | 2,5-Diamino-6-(ribosylamino)-4-(3H)-pyrimidinone 5'-phosphate + H+ + H2O → 5-Amino-6-(5'-phosphoribosylamino)uracil + Ammonium | cytosol | 3.5.4.26 | WP_002707490.1 | -
APRAUR: 5-amino-6-(5-phosphoribosylamino)uracil reductase | 5-Amino-6-(5'-phosphoribosylamino)uracil + H+ + NADPH → 5-Amino-6-(5'-phosphoribitylamino)uracil + NADP+ | cytosol | 1.1.1.193 | WP_002707490.1 | -
PMDPHT: Pyrimidine phosphatase | 5-Amino-6-(5'-phosphoribitylamino)uracil + H2O → 4-(1-D-Ribitylamino)-5-aminouracil + Phosphate | cytosol | 3.1.3.- | WP_002710017.1 | -
GTPDPK: GTP diphosphokinase | ATP + GTP → AMP + Guanosine 3'-diphosphate 5'-triphosphate + H+ | cytosol | 2.7.6.5 | WP_002708393.1 or WP_002709062.1 | -
GDPTPDP: Guanosine 3'-diphosphate 5'-triphosphate 3'-diphosphatase | Guanosine 3'-diphosphate 5'-triphosphate + H2O → GTP + Diphosphate | cytosol | 3.1.7.2 | WP_002708393.1 | -
GTPDPDP: Guanosine-5'-triphosphate,3'-diphosphate diphosphatase | Guanosine 3'-diphosphate 5'-triphosphate + H2O → H+ + Phosphate + Guanosine 3',5'-bis(diphosphate) | cytosol | 3.6.1.40 | WP_002708391.1 | -
HMPK1: Hydroxymethylpyrimidine kinase (ATP) | 4-Amino-5-hydroxymethyl-2-methylpyrimidine + ATP → 4-Amino-2-methyl-5-phosphomethylpyrimidine + ADP + H+ | cytosol | 2.7.1.49 | WP_002708666.1 or WP_002710457.1 or WP_040840545.1 | -
LIPOCT: Lipoyl(octanoyl) transferase | H+ + Octanoyl-ACP (n-C8:0ACP) → Acyl carrier protein + Octanoate (protein bound) | cytosol | - | WP_002709571.1 | -
MOHMT: 3-methyl-2-oxobutanoate hydroxymethyltransferase | 3-Methyl-2-oxobutanoate + H2O + 5,10-Methylenetetrahydrofolate → 2-Dehydropantoate + 5,6,7,8-Tetrahydrofolate | cytosol | 2.1.2.11 | WP_002710524.1 | -
DPR: 2-dehydropantoate 2-reductase | 2-Dehydropantoate + H+ + NADPH → NADP+ + (R)-Pantoate | cytosol | 1.1.1.169 | WP_002710568.1 | -
NADDP: NAD diphosphatase | H2O + NAD+ → AMP + 2 H+ + NMN | cytosol | 3.6.1.9 | WP_002710536.1 | -
NADK: NAD kinase | ATP + NAD+ → ADP + H+ + NADP+ | cytosol | 2.7.1.23 | WP_002710546.1 | -
NADS1: NAD synthase (nh3) | ATP + Deamino-NAD+ + Ammonium → AMP + H+ + NAD+ + Diphosphate | cytosol | 6.3.1.5 | WP_002708216.1 | -
NMNR: Nmn hydrolysis | H2O + NMN → Phosphate + N Ribosylnicotinamide C11H15N2O5 | extracellular space | 3.1.3.5 | WP_002707045.1 | -
NNAM: Nicotinamidase | H2O + Nicotinamide → Nicotinate + Ammonium | cytosol | 3.5.1.19 | WP_002709156.1 | -
NPHS: Naphthoate synthase | O-Succinylbenzoyl-CoA → CoA + 1,4-Dihydroxy-2-naphthoate | cytosol | 4.1.3.36 | WP_002709487.1 | -
TYRL: Tyrosine lyase | S-Adenosyl-L-methionine + NADPH + L-Tyrosine → P-Cresol + 5'-Deoxyadenosine + Dehydroglycine + H+ + L-Methionine + NADP+ | cytosol | 4.1.99.19 | WP_002708815.1 | -

Genes: WP_002706911.1, WP_002707215.1, WP_002706923.1, WP_002706924.1, WP_002707492.1, WP_002708277.1, WP_002709926.1, WP_002709790.1, WP_002707490.1, WP_002710633.1, WP_002707229.1, WP_002708755.1, WP_002709006.1, WP_002709750.1, WP_002707668.1, WP_002710740.1, WP_002708519.1, WP_002708786.1, WP_040840683.1, WP_002709121.1, WP_002710737.1, WP_002709277.1, WP_002709474.1, WP_002710489.1, WP_002707488.1, WP_002707618.1, WP_002707901.1, WP_002707345.1, WP_002707787.1, WP_002708000.1, WP_002709760.1, WP_002706905.1, WP_002707187.1, WP_002709880.1, WP_081485977.1, WP_050988079.1, WP_002709756.1, WP_002710568.1, WP_002710341.1, WP_002709761.1, WP_002709013.1, WP_086014500.1, WP_002706886.1, WP_002709670.1, WP_002708942.1, WP_002710351.1, WP_002708747.1, WP_002708393.1, WP_002709062.1, WP_002709250.1, WP_002707671.1, WP_002706730.1, WP_002707239.1, WP_002709498.1, WP_002706994.1, WP_002708510.1, WP_002708256.1, WP_002709331.1, WP_002710195.1, WP_002708391.1, WP_002708848.1, WP_002707457.1, WP_002708857.1, WP_002708666.1, WP_002710457.1, WP_040840545.1, WP_002707788.1, WP_002710369.1, WP_002707834.1, WP_040840169.1, WP_002710757.1, WP_002710758.1, WP_002707833.1, WP_002708255.1, WP_002708948.1, WP_002709571.1, WP_002708548.1, WP_002708121.1, WP_040839780.1, WP_002710529.1, WP_002708522.1, WP_002710524.1, WP_002707346.1, WP_002708521.1, WP_002707359.1, WP_002707952.1, WP_002708771.1, WP_002710536.1, WP_002710546.1, WP_002708216.1, WP_002707045.1, WP_002709156.1, WP_002709679.1, WP_002709487.1, WP_002708501.1, WP_002706803.1, WP_002708535.1, WP_002709485.1, WP_002710632.1, WP_002708745.1, WP_002709059.1, WP_002706760.1, WP_002707216.1, WP_002710017.1, WP_002709836.1, WP_002710646.1, WP_002706793.1, WP_002707673.1, WP_002709881.1, WP_002709686.1, WP_002708481.1, WP_002707487.1, WP_002707489.1, WP_002706887.1, WP_002709044.1, WP_002706779.1, WP_002706786.1, WP_002708867.1, WP_002708815.1, WP_002710339.1, WP_002708855.1, WP_081485837.1, WP_002710443.1